Organism: Fragaria vesca
Source: MapMan bin assignment (PLAZA 5.0)

Genes assigned to this bin (1):
- FvH4_5g27351

MapMan bin: Protein biosynthesis > ribosome biogenesis > large ribosomal subunit (LSU) > LSU processome > pre-60S ribosomal subunit nuclear assembly > assembly factor (NOP15)
Identifier: 17.1.2.2.1.7
Parent bin: Protein biosynthesis > ribosome biogenesis > large ribosomal subunit (LSU) > LSU processome > pre-60S ribosomal subunit nuclear assembly
